MapMan bin: Vesicle trafficking > exocytic trafficking > exocytosis regulation > regulatory protein (NERD1)
Species: Tripterygium wilfordii
Database: MapMan bin assignment (PLAZA 5.0)
Identifier: 22.5.2.3
Parent bin: Vesicle trafficking > exocytic trafficking > exocytosis regulation

Genes assigned to this bin (1):
- TWI73G0422
